Malonyl-CoA biosynthesis in Humidesulfovibrio mexicanus

Class: Lipid metabolism. Proteins placed by automatic annotation (unreviewed entries).

Sub-pathway: malonyl-CoA from acetyl-CoA
Step 1 of 1: acetyl-CoA carboxytransferase (EC 2.1.3.15). Genes: SAMN04488503_0437 (A0A238XV38), SAMN04488503_0479 (A0A238XVK5)
  N(6)-carboxybiotinyl-L-lysyl-[protein] + acetyl-CoA = N(6)-biotinyl-L-lysyl-[protein] + malonyl-CoA [RHEA:54728]
